MapMan bin: amino acid metabolism > degradation > branched-chain group > shared
Species: Physcomitrium patens
Database: MapMan bin assignment (MapMan 3, cosmoss V1.6)
Identifier: 13.2.4.1
Parent bin: amino acid metabolism > degradation > branched-chain group

Genes assigned to this bin (6):
- Pp1s130_277V6.1
- Pp1s32_198V6.1
- Pp1s152_53V6.1
- Pp1s55_275V6.1
- Pp1s207_68V6.1
- Pp1s67_59V6.1
